CTP biosynthesis via de novo pathway in Siminovitchia acidinfaciens

Class: Pyrimidine metabolism. Proteins placed by automatic annotation (unreviewed entries).

Sub-pathway: UDP from UMP (UMPK route)
Step 1 of 1: UMP kinase (EC 2.7.4.22). Genes: pyrH (D4T97_009745, A0A429Y2R9)
  UMP + ATP = UDP + ADP [RHEA:24400]

Sub-pathway: CTP from UDP
Step 2 of 2: CTP synthase (glutamine hydrolyzing) (EC 6.3.4.2). Genes: pyrG (D4T97_000700, A0A429Y6I7)
  UTP + L-glutamine + ATP + H2O = CTP + L-glutamate + ADP + phosphate + 2 H(+) [RHEA:26426]
  UTP + NH4(+) + ATP = CTP + ADP + phosphate + 2 H(+) [RHEA:16597]
  L-glutamine + H2O = L-glutamate + NH4(+) [RHEA:15889]
